heme b biosynthesis I (aerobic)

Organism: Rosa multiflora
Source: RmultifloraCyc enzyme list, placed on PMN pathways by enzyme name (computationally predicted pathway/genome database)

Steps:
1. uroporphyrinogen-III + 4 H+ => coproporphyrinogen III + 4 CO2 (EC 4.1.1.37; UROGENDECARBOX-RXN)
   enzyme: uroporphyrinogen decarboxylase, encoded by RMU_SC0001755.1_G000052, RMU_SC0001974.1_G000002
2. coproporphyrinogen III + dioxygen + 2 H+ => protoporphyrinogen IX + 2 CO2 + 2 H2O (EC 1.3.3.3; RXN0-1461)
   enzyme: coproporphyrinogen III oxidase, encoded by RMU_SC0000218.1_G000004, RMU_SC0000218.1_G000005
3. protoporphyrinogen IX + 3 dioxygen => protoporphyrin IX + 3 hydrogen peroxide (EC 1.3.3.4; PROTOPORGENOXI-RXN)
   enzyme: protoporphyrinogen oxidase, encoded by RMU_SC0005356.1_G000007, RMU_SC0017693.1_G000001, RMU_SC0017693.1_G000002, RMU_SC0001277.1_G000002, RMU_SC0002088.1_G000015, RMU_SC0007873.1_G000006, RMU_SC0009766.1_G000003, RMU_SC0009766.1_G000005, RMU_SC0004711.1_G000001
4. protoporphyrin IX + Fe2+ => protoheme + 2 H+ (EC 4.98.1.1; PROTOHEMEFERROCHELAT-RXN; location: periplasm (sensu Gram-negative Bacteria), cytosol)
   enzyme: ferrochelatase, encoded by RMU_CO8484981.1_G000001, RMU_SC0000082.1_G000018, RMU_SC0016392.1_G000002, RMU_SC0005386.1_G000002, RMU_SC0020140.1_G000001, RMU_SC0033505.1_G000001, RMU_SC0003080.1_G000019, RMU_CO8294957.1_G000001

Genes (21): RMU_SC0001755.1_G000052, RMU_SC0001974.1_G000002, RMU_SC0000218.1_G000004, RMU_SC0000218.1_G000005, RMU_SC0005356.1_G000007, RMU_SC0017693.1_G000001, RMU_SC0017693.1_G000002, RMU_SC0001277.1_G000002, RMU_SC0002088.1_G000015, RMU_SC0007873.1_G000006, RMU_SC0009766.1_G000003, RMU_SC0009766.1_G000005, RMU_SC0004711.1_G000001, RMU_CO8484981.1_G000001, RMU_SC0000082.1_G000018, RMU_SC0016392.1_G000002, RMU_SC0005386.1_G000002, RMU_SC0020140.1_G000001, RMU_SC0033505.1_G000001, RMU_SC0003080.1_G000019, RMU_CO8294957.1_G000001

Identifier: HEME-BIOSYNTHESIS-II
Pathway class: Heme b Biosynthesis
Part of: superpathay of heme b biosynthesis from glutamate
Linked pathways: heme b -> protoheme + (2E,6E)-farnesyl diphosphate + H2O => ferroheme o + diphosphate; uroporphyrinogen-III -> tetrapyrrole biosynthesis I (from glutamate)
Evidence in the reference record: experimental

Summary (from the reference record of this pathway):
General background: Heme (protoheme, heme b) is an iron-containing prosthetic group found in many essential proteins including cytochromes and heme-containing globins. It is a porphyrin member of the cyclic tetrapyrroles. It is biosynthesized as protoheme, but different derivatives of protoheme can be formed that differ in modifications to the porphyrin ring, including how it is bound to the protein, such as for instance in heme o or heme d. The protoheme biosynthetic pathway shown here for plants is generally found in archae and some bacteria (including ECOLI) [PMID 13680202] [PMID 12177321] [PMID 16093570]. In all these organisms the tetrapyrrole biosynthesis pathway starts with glutamate (see tetrapyrrole biosynthesis I (from glutamate)). Plants biosynthesize heme and compounds derived from heme via glutamate for various biological functions such as photosynthetic and respiratory cytochromes (energy transduction), oxidases (catalase, peroxidase) employed for scavenging reactive oxygen species (ROS), hemoglobin including leghemoglobin (oxygen homeostasis) and cytochrome P450 for the production of specialized (secondary) metabolites [PMID 17416636]. There is a similar pathway for the biosynthesis of heme in E.coli and several other species of bacteria. However, it includes an enzyme, anaerobic coproporphyrinogen III oxidase (EC 1.3.99.22), that can catalyze the transition from coproporphyrinogen III to protoporphyrinogen IX without the need for molecular oxygen. This enzyme is found in many bacteria, but does not appear to be present in archaea or eukarya (the only reference for the enzyme in a eukaryote is in the organism Tetrahymena thermophila, but this finding is based on sequence analysis alone, and has not been verified biochemically) [PMID 12114526]. About the pathway: There are several branchpoints along the way from glutamate to heme that give rise to various other essential, structural related compounds of heme. One branch point at uroporphyrinogen-III leads to biosynthesis of siroheme (see siroheme biosynthesis), a heme-like prosthetic group that is found in only two but indispensable plant enzymes, sulfite and nitrite reductases [PMID 9006913]. A second branch point at protoporphyrin IX leads to biosynthesis of chlorophyll in plants (see 3,8-divinyl-chlorophyllide a biosynthesis I (aerobic, light-dependent)) and bacteriochlorophyll in photosynthetic bacteria. Two enzymes at that branchpoint, i.e. ferrochelatase [PMID 17416636] and Mg-chelatase decide whether protoporphyrin IX is channeled towards Mg-containing chlorophyllides or Fe-containing hemes. The two ferrochelatases (FC1 and FC2) found in Arabidopsis thaliana have been identified and characterized. The difference in expression pattern and localization between the two ferrochelatases has been interpreted as a division of the corresponding function. FC1 has been shown to be co-expressed with the entry enzyme of the tetrapyrrole biosynthesis I (from glutamate), i.e. glutamyl-tRNA reductase (HEMA2) and is involved under normal conditions in heme biosynthesis in non-photosynthetic tissues. However, under oxidative stress, FC1 together with HEMA2 is induced in photosynthetic tissues and contributes to heme supply for defensive hemoproteins such as cytochrome P450's. The other cooperative pair, i.e. FC2 and HEMA1 is involved under normal conditions in heme biosynthesis in photosynthetic tissues [PMID 17416636]. Two more enzymes involved in the heme biosynthesis have been characterized in Arabidopsis thaliana so far. Coproporphyrinogen III oxidase, which forms protoporphyrinogen IX by oxidative decarboxylation and protoporphyrinogen oxidase generating protoporphyrin IX the aforementioned branchpoint compound of the pathway [PMID 8982084].
